tetrahydrofolate biosynthesis II

Organism: Micromonas pusilla CCMP1545
Source: MpusillaCyc enzyme list, placed on PMN pathways by enzyme name (computationally predicted pathway/genome database)

Identifier: PWY-3742
Pathway class: Folate Biosynthesis
Evidence in the reference record: computational

Summary (from the reference record of this pathway):
General information: Tetrahydrofolate (vitamin B9) and its derivatives, commonly termed folates, are vital cofactors for enzymes mediating one-carbon-transfer reactions [PMID 9190084] [PMID 10785666]. Folates are involved in a wide range of key metabolic functions including the biosynthesis of methionine, purines, thymidylate and panthotenate. In plants folates are also involved in photorespiration, amino acid metabolism and chloroplastic protein biosynthesis [PMID 11960743] [PMID 12644692]. The fluxes through C1 pathways mediated by folates are especially high for methylated compounds such as the secondary metabolites lignin, alkaloids and betaines and for primary metabolites such as choline, pectine and chlorophyll [PMID 11337394]. Although the biosynthetic steps in microbial folate biosynthesis essentially mirror the plant variant several differences are noteworthy. In contrast to the bacteria pathway (superpathway of tetrahydrofolate biosynthesis and salvage) which predominantly takes place in the cytosol, the plant variant of tetrahydrofolate biosynthesis is split between three subcellular compartments [PMID 11960743]. Several plant enzymes involved in the tetrahydrofolate biosynthesis differ from their microbial counterparts with regard to functionality, regulation and composition [PMID 9190084] [PMID 14745019] [PMID 15500462]. Plants prefer the polyglutamylated forms of folates (compare folate polyglutamylation, folate polyglutamylation II) since the turnover rate of those compounds is markedly increased [PMID 9190084] and meets the high demands for folates as observed in plants [PMID 11960743]. In addition the conjugated forms of folate facilitate the retention of the vitamin within the cell and its subcellular compartments [PMID 1916088]. Bacteria, fungi, and plants synthesize folates de novo, but humans are unable to synthesize folate and need a dietary supply. Lack of folate is the most serious vitamin deficiency decease for humans and results in reduced DNA synthesis and cell division rate. Folates are, to a varying degree, all unstable, due to the oxidative cleavage into pteridine and pPABA glutamate moieties which is additionally promoted by light. The high demand for folate in fundamental metabolic processes and their chemical susceptibility to oxygen and light may be part of the difficulties to prevent folate deficiency even in highly developed countries and has aroused intensive research to genetically engineer the folate biosynthetic pathway. Special information: Folates are tripartite molecules and are made up of pterin, p-aminobenzoate (pABA) and glutamate moieties. In plants the pterin moiety is formed from GTP in the cytosol, which couples to pABA (synthesized in plastids) in mitochondria followed by subsequent glutamylation and reduction steps which may take place in cytosol, mitochondria and plastids [PMID 11960743] [PMID 11752472]. The one-carbon units are either attached to the N-5 of the pterin moiety, to the N-10 of the pAPA moiety or are brigded in between those two (e.g. 5,10-methenyl or methylene-THF). Increased efforts in research to unravel the plant folate biosynthesis have recently resulted in the cloning of the missing plant enzymes - aminodeoxychorismate synthase (ADCS) [PMID 14745019], aminodeoxychorismate lyase (ADC lyase) [PMID 15500462] and dihydroneopterin aldolase (DHN aldolase) [PMID 15107504] [PMID 15165863]completing the enzymatic steps in folate biosynthesis. In the pABA branch a reaction unique to plants has been identified, which reversibly converts pABA to its glucose ester by a cytosolic glucosyltransferase. It has been shown that most of the pAPA in plants exists as glucose ester. Although the physiological function of this reaction remains to be elucidated the glucose ester was proposed to be involved in storage and transportation processes of pAPA [PMID 12668665]. The complete set of folate enzymes is only present in mitochondria. However, the recent discovery that folylpolyglutamate synthases are present in cytosol, mitochondria and plastids with each of them encoded by a different gene in Arabidopsis thaliana [PMID 11752472] points to the fact that at least parts of the pathway can be carried out independently in those compartments. Interestingly, the enzyme hydrolyzing the polyglutamylated folates (γ-glutamyl hydrolase) has been found to be an extracellular enzyme in plants [PMID 8912628]. Consequently, the transport and exact conversion of folates and their derivatives within the different cell compartments and their regulation pattern remains to be clarified before successfully attempting the endeavor to genetically engineer this pathway.

Reaction steps:
1. GTP + H2O => H+ + formate + 7,8-dihydroneopterin 3'-triphosphate (EC 3.5.4.16; GTP-CYCLOHYDRO-I-RXN)
   enzyme: GTP cyclohydrolase I, encoded by MICPUC2.EUGENE.0000070643
2. 7,8-dihydroneopterin 3'-triphosphate + H2O => H+ + 7,8-dihydroneopterin 3'-phosphate + diphosphate (EC 3.6.1.67; H2NEOPTERINP3PYROPHOSPHOHYDRO-RXN)
   enzyme: dihydroneopterin triphosphate diphosphatase, encoded by GM1.1660_G
3. 7,8-dihydroneopterin 3'-phosphate + H2O => D-erythro-7,8-dihydroneopterin + phosphate (EC 3.6.1; DIHYDRONEOPTERIN-MONO-P-DEPHOS-RXN)
   no enzyme is linked to this step in the database
4. D-erythro-7,8-dihydroneopterin => glycolaldehyde + 6-(hydroxymethyl)-7,8-dihydropterin (EC 4.1.2.25; H2NEOPTERINALDOL-RXN)
   enzyme: dihydroneopterin aldolase, encoded by GW1.3.970.1
5. 6-(hydroxymethyl)-7,8-dihydropterin + ATP => H+ + (7,8-dihydropterin-6-yl)methyl diphosphate + AMP (EC 2.7.6.3; H2PTERIDINEPYROPHOSPHOKIN-RXN)
   enzyme: 2-amino-4-hydroxy-6-hydroxymethyldihydropteridine diphosphokinase, encoded by MICPUC2.EUGENE.0000110111
6. chorismate + L-glutamine => 4-amino-4-deoxychorismate + L-glutamate (EC 2.6.1.85; PABASYN-RXN)
   enzyme: 4-amino-4-deoxychorismate synthase, encoded by MICPUC2.E_GW1.17.203.1
7. 4-amino-4-deoxychorismate => H+ + 4-aminobenzoate + pyruvate (EC 4.1.3.38; ADCLY-RXN)
   enzyme: aminodeoxychorismate lyase, encoded by GENEMARK1.C_7_T10048
8. (7,8-dihydropterin-6-yl)methyl diphosphate + 4-aminobenzoate => 7,8-dihydropteroate + diphosphate (EC 2.5.1.15; H2PTEROATESYNTH-RXN)
   enzyme: dihydropteroate synthase, encoded by MICPUC2.EUGENE.0000110111
   follows step 5
9. L-glutamate + 7,8-dihydropteroate + ATP => H+ + 7,8-dihydrofolate monoglutamate + phosphate + ADP (EC 6.3.2.12; DIHYDROFOLATESYNTH-RXN)
   enzyme: dihydrofolate synthetase, encoded by MICPUC2.E_GW1.9.420.1
10. a 7,8-dihydrofolate + NADPH + H+ => a tetrahydrofolate + NADP+ (EC 1.5.1.3; DIHYDROFOLATEREDUCT-RXN)
   enzyme: dihydrofolate reductase, encoded by MICPUC2.EUGENE.0000030610
11. a tetrahydrofolate + L-glutamate + ATP => a tetrahydrofolate + ADP + phosphate (EC 6.3.2.17; FOLYLPOLYGLUTAMATESYNTH-RXN)
   enzyme: folylpoly-alpha-glutamate synthetase, encoded by GENEMARK1.C_3_T10246
12. 5,6,7,8-tetrahydrofolate + L-glutamate + ATP => 2 H+ + THF-L-glutamate + ADP + phosphate (EC 6.3.2.17; RXN-6102)
   enzyme: Tetrahydrofolate synthase, encoded by GENEMARK1.C_3_T10246
   follows step 10
13. UDP-α-D-glucose + 4-aminobenzoate => p-aminobenzoate-β-D-glucopyranosyl ester + UDP (RXN-6142)
   no enzyme is linked to this step in the database
   follows step 7
14. a 5,10-methenyltetrahydrofolate + H2O <=> an N10-formyltetrahydrofolate + H+ (EC 3.5.4.9; METHENYLTHFCYCLOHYDRO-RXN)
   enzyme: methenyltetrahydrofolate cyclohydrolase, encoded by MICPUC2.EUGENE.0000020706, FGENESH2_KG.C_40002, MICPUC2.EUGENE.0000040720
15. an N10-formyltetrahydrofolate + ADP + phosphate <=> a tetrahydrofolate + ATP + formate (EC 6.3.4.3; FORMATETHFLIG-RXN)
   enzyme: formate:tetrahydropteroylpolyglutamate ligase, encoded by GM1.8867_G

Genes (13): MICPUC2.EUGENE.0000070643, GM1.1660_G, GW1.3.970.1, MICPUC2.EUGENE.0000110111, MICPUC2.E_GW1.17.203.1, GENEMARK1.C_7_T10048, MICPUC2.E_GW1.9.420.1, MICPUC2.EUGENE.0000030610, GENEMARK1.C_3_T10246, MICPUC2.EUGENE.0000020706, FGENESH2_KG.C_40002, MICPUC2.EUGENE.0000040720, GM1.8867_G
